A KEGG organism pathway
Organism: Dermabacter hominis (Prokaryotes > Bacteria > Actinomycetota > Dermabacter)
Genes are placed on KEGG's reference pathway by orthology. The organism may not use every step.

Reactions:
* Decaprenol phosphate + UDP-N-acetyl-D-glucosamine => GlcNAc-pyrophosphoryldecaprenol. UDP-N-acetyl-D-glucosamine + Decaprenol phosphate <=> UMP + GlcNAc-pyrophosphoryldecaprenol (R12075, EC 2.7.8.35). Catalysed by UDP-GlcNAc:undecaprenyl-phosphate/decaprenyl-phosphate GlcNAc-1-phosphate transferase: CYJ49_009720.
* Glycolipid 4 => Glycolipid 5. UDP-alpha-D-galactofuranose + Glycolipid 4 <=> UDP + Glycolipid 5 (R12080, EC 2.4.1.288). Catalysed by galactofuranosylgalactofuranosylrhamnosyl-N-acetylglucosaminyl-diphospho-decaprenol beta-1,5/1,6-galactofuranosyltransferase: CYJ49_009075.

Name of this pathway: Arabinogalactan biosynthesis - Mycobacterium - Dermabacter hominis
KEGG pathway dhm00572
Class: Metabolism > Glycan biosynthesis and metabolism
